MapMan bin: Cell cycle organisation > cytokinesis > cell-plate formation > SNARE cell-plate vesicle fusion complex
Species: Phyllostachys edulis
Database: MapMan bin assignment (PLAZA 5.0)
Identifier: 13.4.2.3
Parent bin: Cell cycle organisation > cytokinesis > cell-plate formation
Child terms with annotated genes: Cell cycle organisation > cytokinesis > cell-plate formation > SNARE cell-plate vesicle fusion complex > Qa-SNARE component KNOLLE (2); Cell cycle organisation > cytokinesis > cell-plate formation > SNARE cell-plate vesicle fusion complex > Qb-SNARE component NPSN11 (2); Cell cycle organisation > cytokinesis > cell-plate formation > SNARE cell-plate vesicle fusion complex > Qc-SNARE component SYP71 (8); Cell cycle organisation > cytokinesis > cell-plate formation > SNARE cell-plate vesicle fusion complex > R-SNARE component VAMP721/VAMP722 (8)

Cell cycle organisation > cytokinesis > cell-plate formation > SNARE cell-plate vesicle fusion complex > Qa-SNARE component KNOLLE (2):
PH02Gene12537 PH02Gene27252

Cell cycle organisation > cytokinesis > cell-plate formation > SNARE cell-plate vesicle fusion complex > Qb-SNARE component NPSN11 (2):
PH02Gene19777, PH02Gene37273

Cell cycle organisation > cytokinesis > cell-plate formation > SNARE cell-plate vesicle fusion complex > Qc-SNARE component SYP71 (8):
PH02Gene01424, PH02Gene04321, PH02Gene12149, PH02Gene18418, PH02Gene20035, PH02Gene27708, PH02Gene35017, PH02Gene50756

Cell cycle organisation > cytokinesis > cell-plate formation > SNARE cell-plate vesicle fusion complex > R-SNARE component VAMP721/VAMP722 (8):
- PH02Gene36193
- PH02Gene13976
- PH02Gene36026
- PH02Gene21947
- PH02Gene27645
- PH02Gene39823
- PH02Gene37691
- PH02Gene15770
